UMP biosynthesis via salvage pathway in Antarcticimicrobium sediminis

Class: Pyrimidine metabolism. Proteins placed by automatic annotation (unreviewed entries).

Sub-pathway: UMP from uracil
Step 1 of 1: uracil phosphoribosyltransferase (EC 2.4.2.9). Genes: upp (E1B25_02625, A0A4R5F129)
  UMP + diphosphate = 5-phospho-alpha-D-ribose 1-diphosphate + uracil [RHEA:13017]
